Pathway: Carbon fixation in photosynthetic organisms - Streptomyces sirii
KEGG pathway ssir00710
Organism: Streptomyces sirii (Prokaryotes > Bacteria > Actinomycetota > Streptomyces)
Genes are placed on KEGG's reference pathway by orthology. The organism may not use every step.
Only part of this genome's gene assignments is listed here.
Class: Metabolism > Energy metabolism

C4-dicarboxylic acid cycle, NADP - malic enzyme type (module M00172, partly present):
(1) Phosphoenolpyruvate => Oxaloacetate. Orthophosphate + Oxaloacetate <=> H2O + Phosphoenolpyruvate + CO2 (R00345, EC 4.1.1.31). Catalysed by phosphoenolpyruvate carboxylase: ppc (WAB15_17320).
(2) Oxaloacetate => (S)-Malate. Reaction R00343.
(3) (S)-Malate <=> Pyruvate + CO2. Reaction R00216.
(4) Pyruvate => Phosphoenolpyruvate. ATP + Pyruvate + Orthophosphate <=> AMP + Phosphoenolpyruvate + Diphosphate (R00206, EC 2.7.9.1). Catalysed by pyruvate, orthophosphate dikinase: ppdK (WAB15_14435).

Further reactions:
* 3-Phospho-D-glyceroyl phosphate => D-Glyceraldehyde 3-phosphate. D-Glyceraldehyde 3-phosphate + Orthophosphate + NAD+ <=> 3-Phospho-D-glyceroyl phosphate + NADH + H+ (R01061, EC 1.2.1.12). Catalysed by glyceraldehyde 3-phosphate dehydrogenase (phosphorylating): gap (WAB15_10995).
* D-Glyceraldehyde 3-phosphate <=> Glycerone phosphate (R01015, EC 5.3.1.1). Catalysed by triosephosphate isomerase (TIM): tpiA (WAB15_10985).
* D-Fructose 1,6-bisphosphate => D-Fructose 6-phosphate. D-Fructose 1,6-bisphosphate + H2O <=> D-Fructose 6-phosphate + Orthophosphate (R00762, EC 3.1.3.11). Catalysed by fructose-1,6-bisphosphatase II: glpX (WAB15_26585).
* D-Erythrose 4-phosphate + D-Fructose 6-phosphate => Sedoheptulose 7-phosphate + D-Glyceraldehyde 3-phosphate. Sedoheptulose 7-phosphate + D-Glyceraldehyde 3-phosphate <=> D-Erythrose 4-phosphate + D-Fructose 6-phosphate (R08575, EC 2.2.1.2). Catalysed by transaldolase: tal (WAB15_00670), tal (WAB15_10950).
* D-Xylulose 5-phosphate => D-Ribulose 5-phosphate. D-Ribulose 5-phosphate <=> D-Xylulose 5-phosphate (R01529, EC 5.1.3.1). Catalysed by ribulose-phosphate 3-epimerase: rpe (WAB15_08205).
